A KEGG organism pathway
Organism: Chlamydia avium (Prokaryotes > Bacteria > Chlamydiota > Chlamydia)
Projected from a reference pathway through KEGG orthologs, so not all of it need apply to this organism.

Genes
- nth (M832_07100): Endonuclease III [K10773; EC 3.2.2.-, 4.2.99.18]
- ung (M832_07710): Uracil-DNA glycosylase [K03648; EC 3.2.2.27]
- yfhQ (M832_01990): putative A/G-specific adenine glycosylase YfhQ [K03575; EC 3.2.2.31]
- M832_00700: Putative 3-methyladenine DNA glycosylase [K03652; EC 3.2.2.21]
- nfo (M832_08110): putative endonuclease 4 [K01151; EC 3.1.21.2]
- ligA (M832_03970): DNA ligase [K01972; EC 6.5.1.2]

The pathway described above: Base excision repair - Chlamydia avium
KEGG pathway cav03410
Class: Genetic Information Processing > Replication and repair
